UDP-alpha-D-glucuronate biosynthesis in Amaricoccus macauensis

Class: Nucleotide-sugar biosynthesis. Proteins placed by automatic annotation (unreviewed entries).

Sub-pathway: UDP-alpha-D-glucuronate from UDP-alpha-D-glucose
Step 1 of 1: UDP-glucose 6-dehydrogenase (EC 1.1.1.22). Genes: HNP73_004405 (A0A840SVB1)
  UDP-alpha-D-glucose + 2 NAD(+) + H2O = UDP-alpha-D-glucuronate + 2 NADH + 3 H(+) [RHEA:23596]
